One subsystem of EMBL GEMs Cycloclasticus pugetii PS 1, a genome-scale metabolic model of Cycloclasticus pugetii PS 1: 40 reactions and 36 genes.
The model file names no subsystems; reactions are grouped by the subsystem or pathway that their identifiers have in BiGG, VMH, KEGG or MetaCyc, so a group may be only a fragment of its pathway.

1. Arabinose-5-phosphate isomerase, EC 5.3.1.13
   D-Ribulose 5-phosphate ⇌ D-Arabinose 5-phosphate  (cytosol)
   Genes: WP_016389955.1

2. Acetate-CoA ligase (ADP-forming), EC 6.2.1.13
   ATP + CoA + Propionate (n-C3:0) → ADP + Phosphate + Propanoyl-CoA  (cytosol)
   Genes: WP_020161872.1

3. 2-methylcitrate synthase, EC 2.3.3.5
   H2O + Oxaloacetate + Propanoyl-CoA → 2-Methylcitrate + CoA + H+  (cytosol)
   Genes: WP_015005074.1

4. 2-methylcitrate dehydratase, EC 4.2.1.79
   2-Methylcitrate → Cis-2-Methylaconitate + H2O  (cytosol)

5. 2-methylisocitrate dehydratase, EC 4.2.1.99
   Cis-2-Methylaconitate + H2O ⇌ Methylisocitrate  (cytosol)
   Genes: WP_015005902.1 or WP_020161707.1

6. Methylisocitrate lyase, EC 4.1.3.30
   Methylisocitrate ⇌ Pyruvate + Succinate  (cytosol)
   Genes: WP_015005075.1

7. 3-oxoacid CoA-transferase (Succinyl-CoA: 3-methylbutanoate)
   Succinyl-CoA + 3-Methylbutanoic acid ⇌ Succinate + Isovaleryl-CoA  (cytosol)
   Genes: WP_020162219.1

8. 4-methyl-2-oxopentaoate dehydrogenase (ferredoxin)
   4-Methyl-2-oxopentanoate + CoA + Ferredoxin (oxidized form 4:2) ⇌ CO2 + H+ + Isovaleryl-CoA + Ferredoxin (reduced form 4:2)  (cytosol)

9. Pyruvate synthase
   2-Oxobutanoate + CoA + Ferredoxin (oxidized form 4:2) ⇌ CO2 + H+ + Propanoyl-CoA + Ferredoxin (reduced form 4:2)  (cytosol)

10. 3-methyl-2-oxopentanoate dehydrogenase (ferredoxin)
   (S)-3-Methyl-2-oxopentanoate + CoA + Ferredoxin (oxidized form 4:2) ⇌ CO2 + H+ + 2-Methylbutanoyl-CoA + Ferredoxin (reduced form 4:2)  (cytosol)

11. N-acetylmuramate 6-phosphate hydrolase, EC 4.2.1.126
   N-acetylmuramate 6-phosphate + H2O → N-Acetyl-D-glucosamine 6-phosphate + D-Lactate  (cytosol)

12. N-acetylmannosamine 6-phosphate epimerase, EC 5.1.3.9
   N-Acetyl-D-mannosamine 6-phosphate ⇌ N-Acetyl-D-glucosamine 6-phosphate  (cytosol)

13. N-Acetylneuraminate lyase, EC 4.1.3.3
   N-Acetylneuraminate → N-Acetyl-D-mannosamine + Pyruvate  (cytosol)
   Genes: WP_020161930.1

14. N-acetyl-D-mannosamine kinase, EC 2.7.1.60
   N-Acetyl-D-mannosamine + ATP → N-Acetyl-D-mannosamine 6-phosphate + ADP + H+  (cytosol)

15. Alcohol dehydrogenase (glycerol), EC 1.1.1.72
   D-Glyceraldehyde + H+ + NADH ⇌ Glycerol + NAD+  (cytosol)
   Genes: WP_015005268.1

16. L-fucose isomerase, EC 5.3.1.3
   D Arabinose ⇌ D-Ribulose  (cytosol)
   Genes: WP_020162035.1

17. 3,5-cyclic-nucleotide phosphodiesterase
   H2O + Cyclic diguanosine monophosphate → H+ + 5-Phosphoguanylyl(3->5)guanosine  (cytosol)
   Genes: WP_016390858.1 or WP_020161597.1 or WP_020161819.1 or WP_020161835.1 or WP_020161899.1 or WP_020162237.1 or WP_020162362.1 or WP_020162587.1

18. Glycerol-3-phosphate dehydrogenase (NADP), EC 1.1.1.94
   Glycerol 3-phosphate + NADP+ ⇌ Dihydroxyacetone phosphate + H+ + NADPH  (cytosol)
   Genes: WP_016390260.1

19. Glycolate oxidase
   2-Demethylmenaquinone 8 + Glycolate → 2-Demethylmenaquinol 8 + Glyoxylate  (cytosol)

20. Ketoinositol reductase
   Myo-Inositol + NADP+ ⇌ H+ + NADPH + 2-Inosose  (cytosol)

21. Methylmalonyl-CoA mutase
   Succinyl-CoA → (S)-Methylmalonyl-CoA  (cytosol)
   Genes: WP_020162455.1

22. Methylmalonyl-CoA decarboxylase, EC 4.1.1.9
   H+ + (S)-Methylmalonyl-CoA → CO2 + Propanoyl-CoA  (cytosol)

23. Methylmalonyl-CoA epimerase, EC 5.1.99.1
   (R)-Methylmalonyl-CoA ⇌ (S)-Methylmalonyl-CoA  (cytosol)
   Genes: WP_020162194.1

24. Methylmalonyl-CoA mutase, EC 5.4.99.2
   Succinyl-CoA → (R)-Methylmalonyl-CoA  (cytosol)
   Genes: WP_020162455.1

25. Ring 1,2-phenylacetyl-CoA epoxidase (NADPH)
   H+ + NADPH + O2 + Phenylacetyl-CoA → H2O + NADP+ + Ring 1,2-epoxyphenylacetyl-CoA  (cytosol)

26. Ring 1,2-epoxyphenylacetyl-CoA isomerase (oxepin-CoA forming)
   Ring 1,2-epoxyphenylacetyl-CoA ⇌ 2-oxepin-2(3H)-ylideneacetyl-CoA  (cytosol)
   Genes: WP_020161944.1

27. Oxepin-CoA hydrolase/ 3-oxo-5,6-dehydrosuberyl-CoA semialdehyde dehydrogenase (NADP+)
   2-oxepin-2(3H)-ylideneacetyl-CoA + 2 H2O + NADP+ → 3-oxo-5,6-dehydrosuberyl-CoA + 2 H+ + NADPH  (cytosol)
   Genes: WP_020162220.1

28. 3-oxo-5,6-dehydrosuberyl-CoA thiolase, EC 2.3.1.223
   3-oxo-5,6-dehydrosuberyl-CoA + CoA → 2,3-dehydroadipyl-CoA + Acetyl-CoA  (cytosol)
   Genes: WP_020161944.1 and WP_020162209.1

29. 2,3-dehydroadipyl-CoA hydratase, EC 4.2.1.17
   2,3-dehydroadipyl-CoA + H2O ⇌ (3S)-3-Hydroxyadipyl-CoA  (cytosol)

30. 3-hydroxyadipyl-CoA dehydrogenase (NAD+), EC 1.1.1.35
   (3S)-3-Hydroxyadipyl-CoA + NAD+ ⇌ H+ + NADH + 3-Oxoadipyl-CoA  (cytosol)

31. Phosphoglucomutase, EC 5.4.2.5
   D-Glucose 1-phosphate ⇌ D-Glucose 6-phosphate  (cytosol)

32. Phosphomannomutase, EC 5.4.2.8
   D-Mannose 1-phosphate ⇌ D-Mannose 6-phosphate  (cytosol)
   Genes: WP_020162420.1 or WP_020162610.1

33. Phenylpropanoate Dioxygenase, EC 1.14.12.19
   H+ + NADH + O2 + Phenylpropanoate → Cis-3-(3-carboxyethyl)-3,5-cyclohexadiene-1,2-diol + NAD+  (cytosol)

34. 2,3-dihydroxyphenylpropionate dehydrogenase, EC 1.3.1.87
   Cis-3-(3-carboxyethyl)-3,5-cyclohexadiene-1,2-diol + NAD+ → 3-(2,3-Dihydroxyphenyl)propanoate + H+ + NADH  (cytosol)
   Genes: WP_020162779.1

35. 2,3-dihydroxypheylpropionate 1,2-dioxygenase, EC 1.13.11.16
   3-(2,3-Dihydroxyphenyl)propanoate + O2 → H+ + 2-Hydroxy-6-oxonona-2,4-diene-1,9-dioate  (cytosol)

36. 2-hydroxy-6-ketonona-2,4-dienedioic acid hydrolase, EC 3.7.1.14
   H2O + 2-Hydroxy-6-oxonona-2,4-diene-1,9-dioate → H+ + 2-Oxopent-4-enoate + Succinate  (cytosol)
   Genes: WP_015005142.1

37. 2-oxopent-4-enoate hydratase, EC 4.2.1.80
   H2O + 2-Oxopent-4-enoate → 4-Hydroxy-2-oxopentanoate  (cytosol)
   Genes: WP_015005318.1 or WP_015006592.1 or WP_020162747.1

38. 4-hydroxy-2-oxopentanoate aldolase, EC 4.1.3.39
   4-Hydroxy-2-oxopentanoate → Acetaldehyde + Pyruvate  (cytosol)
   Genes: WP_015006298.1 or WP_016389825.1

39. Tartronate semialdehyde reductase, EC 1.1.1.60
   2-Hydroxy-3-oxopropanoate + H+ + NADH ⇌ (R)-Glycerate + NAD+  (cytosol)
   Genes: WP_020162082.1

40. UDPglucose 4-epimerase, EC 5.1.3.2
   UDPglucose ⇌ UDPgalactose  (cytosol)
   Genes: WP_015006306.1 or WP_020162646.1

Genes: WP_016389955.1, WP_020161872.1, WP_020161930.1, WP_015005268.1, WP_020162035.1, WP_016390858.1, WP_020161597.1, WP_020161819.1, WP_020161835.1, WP_020161899.1, WP_020162237.1, WP_020162362.1, WP_020162587.1, WP_020162779.1, WP_016390260.1, WP_015005142.1, WP_015006298.1, WP_016389825.1, WP_015005075.1, WP_015005074.1, WP_015005902.1, WP_020161707.1, WP_020162194.1, WP_020162455.1, WP_020162219.1, WP_015005318.1, WP_015006592.1, WP_020162747.1, WP_020162220.1, WP_020161944.1, WP_020162209.1, WP_020162420.1, WP_020162610.1, WP_020162082.1, WP_015006306.1, WP_020162646.1

Subsystem: Alternate Carbon Metabolism